Riboflavin biosynthesis in Aspergillus tubingensis CBS 134.48

Class: Cofactor biosynthesis. Proteins placed by automatic annotation (unreviewed entries).

Sub-pathway: 2-hydroxy-3-oxobutyl phosphate from D-ribulose 5-phosphate
Step 1 of 1: 3,4-dihydroxy-2-butanone-4-phosphate synthase (EC 4.1.99.12). Genes: ASPTUDRAFT_113111 (A0A1L9NQ54)
  D-ribulose 5-phosphate = (2S)-2-hydroxy-3-oxobutyl phosphate + formate + H(+) [RHEA:18457]

Sub-pathway: riboflavin from 2-hydroxy-3-oxobutyl phosphate and 5-amino-6-(D-ribitylamino)uracil
Step 1 of 2: 6,7-dimethyl-8-ribityllumazine synthase (EC 2.5.1.78). Genes: ASPTUDRAFT_52378 (A0A1L9NMI3)
  (2S)-2-hydroxy-3-oxobutyl phosphate + 5-amino-6-(D-ribitylamino)uracil = 6,7-dimethyl-8-(1-D-ribityl)lumazine + phosphate + 2 H2O + H(+) [RHEA:26152]
